(S)-allantoin degradation in Desulfosporosinus meridiei DSM 13257

Class: Nitrogen metabolism. Proteins placed by automatic annotation (unreviewed entries).

Sub-pathway: allantoate from (S)-allantoin
Step 1 of 1: allantoinase (EC 3.5.2.5). Genes: allB (Desmer_2127, J7IZD1)
  (S)-allantoin + H2O = allantoate + H(+) [RHEA:17029]
